Organism: Pedobacter kyonggii. Proteins placed by automatic annotation (unreviewed entries).

Sub-pathway: AMP from IMP
Step 1 of 2: adenylosuccinate synthase (EC 6.3.4.4). Genes: purA (EYS08_22950, A0A4Q9H777)
  IMP + L-aspartate + GTP = N(6)-(1,2-dicarboxyethyl)-AMP + GDP + phosphate + 2 H(+) [RHEA:15753]
Step 2 of 2: adenylosuccinate lyase (EC 4.3.2.2). Genes: EYS08_14825 (A0A4Q9HBJ2)
  N(6)-(1,2-dicarboxyethyl)-AMP = fumarate + AMP [RHEA:16853]
  (2S)-2-[5-amino-1-(5-phospho-beta-D-ribosyl)imidazole-4-carboxamido]succinate = 5-amino-1-(5-phospho-beta-D-ribosyl)imidazole-4-carboxamide + fumarate [RHEA:23920]

Pathway: AMP biosynthesis via de novo pathway (purine metabolism) in Pedobacter kyonggii.
